# DNA damage response > homologous recombination repair (HR) > Smc5-Smc6 complex > NSE5-NSE6 subcomplex > component NSE6/SNI1

Organism: Tarenaya hassleriana
Source: MapMan bin assignment (PLAZA 5.0)

Genes assigned to this bin (1):
- THA.LOC104798414

Identifier: 14.3.6.3.2
Parent bin: DNA damage response > homologous recombination repair (HR) > Smc5-Smc6 complex > NSE5-NSE6 subcomplex
